# Glycolysis / Gluconeogenesis - Humibacter sp. BT305
KEGG pathway hum00010
Organism: Humibacter sp. BT305 (Prokaryotes > Bacteria > Actinomycetota > Humibacter)
Genes are placed on KEGG's reference pathway by orthology. The organism may not use every step.
Class: Metabolism > Carbohydrate metabolism

Glycolysis is the process of converting glucose into pyruvate and generating small amounts of ATP (energy) and NADH (reducing power). It is a central pathway that produces important precursor metabolites: six-carbon compounds of glucose-6P and fructose-6P and three-carbon compounds of glycerone-P, glyceraldehyde-3P, glycerate-3P, phosphoenolpyruvate, and pyruvate. Acetyl-CoA, another important precursor metabolite, is produced by oxidative decarboxylation of pyruvate. When the enzyme genes of this pathway are examined in completely sequenced genomes, the reaction steps of three-carbon compounds from glycerone-P to pyruvate form a conserved core module, which is found in almost all organisms and which sometimes contains operon structures in bacterial genomes. Gluconeogenesis is a synthesis pathway of glucose from noncarbohydrate precursors. It is essentially a reversal of glycolysis with minor variations of alternative paths.

Glycolysis (Embden-Meyerhof pathway), glucose => pyruvate (module M00001, complete in this genome):
1) alpha-D-Glucose => alpha-D-Glucose 6-phosphate. ATP + alpha-D-Glucose <=> ADP + alpha-D-Glucose 6-phosphate (R01786, EC 2.7.1.2). Catalysed by glucokinase: DVJ78_13830; glucokinase: DVJ78_15725, DVJ78_13015. Alternatively: Polyphosphate + alpha-D-Glucose <=> Polyphosphate + alpha-D-Glucose 6-phosphate (R02189, EC 2.7.1.63). Catalysed by polyphosphate glucokinase: DVJ78_11075.
2) alpha-D-Glucose 6-phosphate <=> D-Fructose 6-phosphate (R13199, EC 5.3.1.9). Catalysed by glucose-6-phosphate isomerase: DVJ78_11815; glucose-6-phosphate isomerase, archaeal: DVJ78_01925.
3) D-Fructose 6-phosphate => D-Fructose 1,6-bisphosphate. ATP + D-Fructose 6-phosphate <=> ADP + D-Fructose 1,6-bisphosphate (R00756, EC 2.7.1.11). Catalysed by ATP-dependent phosphofructokinase / diphosphate-dependent phosphofructokinase: DVJ78_11725.
4) D-Fructose 1,6-bisphosphate <=> Glycerone phosphate + D-Glyceraldehyde 3-phosphate (R01068, EC 4.1.2.13). Catalysed by fructose-bisphosphate aldolase, class I: DVJ78_02195; fructose-bisphosphate aldolase, class II: DVJ78_09720.
5) Glycerone phosphate <=> D-Glyceraldehyde 3-phosphate. D-Glyceraldehyde 3-phosphate <=> Glycerone phosphate (R01015, EC 5.3.1.1). Catalysed by triosephosphate isomerase (TIM): DVJ78_11785, DVJ78_09460.
6) D-Glyceraldehyde 3-phosphate <=> 3-Phospho-D-glyceroyl phosphate. D-Glyceraldehyde 3-phosphate + Orthophosphate + NAD+ <=> 3-Phospho-D-glyceroyl phosphate + NADH + H+ (R01061, EC 1.2.1.12). Catalysed by glyceraldehyde 3-phosphate dehydrogenase (phosphorylating): gap (DVJ78_00885), gap (DVJ78_11775).
7) 3-Phospho-D-glyceroyl phosphate <=> 3-Phospho-D-glycerate. ATP + 3-Phospho-D-glycerate <=> ADP + 3-Phospho-D-glyceroyl phosphate (R01512, EC 2.7.2.3). Catalysed by phosphoglycerate kinase: DVJ78_11780.
8) 3-Phospho-D-glycerate <=> 2-Phospho-D-glycerate. 2-Phospho-D-glycerate <=> 3-Phospho-D-glycerate (R01518, EC 5.4.2.11). Catalysed by 2,3-bisphosphoglycerate-dependent phosphoglycerate mutase: DVJ78_15570.
9) 2-Phospho-D-glycerate <=> Phosphoenolpyruvate. 2-Phospho-D-glycerate <=> Phosphoenolpyruvate + H2O (R00658, EC 4.2.1.11). Catalysed by enolase 1/2/3: DVJ78_09405.
10) Phosphoenolpyruvate => Pyruvate. ATP + Pyruvate <=> ADP + Phosphoenolpyruvate (R00200, EC 2.7.1.40). Catalysed by pyruvate kinase: pyk (DVJ78_11630).

Gluconeogenesis, oxaloacetate => fructose-6P (module M00003, complete in this genome):
1) Oxaloacetate => Phosphoenolpyruvate. GTP + Oxaloacetate <=> GDP + Phosphoenolpyruvate + CO2 (R00431, EC 4.1.1.32). Catalysed by phosphoenolpyruvate carboxykinase (GTP): DVJ78_14305. Alternatively: ITP + Oxaloacetate <=> IDP + Phosphoenolpyruvate + CO2 (R00726, EC 4.1.1.32). Catalysed by phosphoenolpyruvate carboxykinase (GTP): DVJ78_14305.
2) Phosphoenolpyruvate <=> 2-Phospho-D-glycerate. Reaction R00658 (DVJ78_09405), as in step 9 of module M00001.
3) 2-Phospho-D-glycerate <=> 3-Phospho-D-glycerate. Reaction R01518 (DVJ78_15570), as in step 8 of module M00001.
4) 3-Phospho-D-glycerate <=> 3-Phospho-D-glyceroyl phosphate. Reaction R01512 (DVJ78_11780), as in step 7 of module M00001.
5) 3-Phospho-D-glyceroyl phosphate <=> D-Glyceraldehyde 3-phosphate. Reaction R01061 (gap), as in step 6 of module M00001.
6) D-Glyceraldehyde 3-phosphate <=> Glycerone phosphate. Reaction R01015 (DVJ78_11785, DVJ78_09460), as in step 5 of module M00001.
7) Glycerone phosphate + D-Glyceraldehyde 3-phosphate <=> D-Fructose 1,6-bisphosphate. Reaction R01068 (DVJ78_02195, DVJ78_09720), as in step 4 of module M00001.
8) D-Fructose 1,6-bisphosphate => D-Fructose 6-phosphate. D-Fructose 1,6-bisphosphate + H2O <=> D-Fructose 6-phosphate + Orthophosphate (R00762, EC 3.1.3.11). Catalysed by fructose-1,6-bisphosphatase II: glpX (DVJ78_09730).

Pyruvate oxidation, pyruvate => acetyl-CoA (module M00307, complete in this genome):
1) Pyruvate + Thiamin diphosphate => 2-(alpha-Hydroxyethyl)thiamine diphosphate. Pyruvate + Thiamin diphosphate <=> 2-(alpha-Hydroxyethyl)thiamine diphosphate + CO2 (R00014, EC 1.2.4.1). Catalysed by pyruvate dehydrogenase E1 component: aceE (DVJ78_10995).
2) 2-(alpha-Hydroxyethyl)thiamine diphosphate + Enzyme N6-(lipoyl)lysine <=> [Dihydrolipoyllysine-residue acetyltransferase] S-acetyldihydrolipoyllysine + Thiamin diphosphate (R03270, EC 1.2.4.1). Catalysed by pyruvate dehydrogenase E1 component: aceE.
3) [Dihydrolipoyllysine-residue acetyltransferase] S-acetyldihydrolipoyllysine <=> Acetyl-CoA + Enzyme N6-(dihydrolipoyl)lysine. Acetyl-CoA + Enzyme N6-(dihydrolipoyl)lysine <=> CoA + [Dihydrolipoyllysine-residue acetyltransferase] S-acetyldihydrolipoyllysine (R02569, EC 2.3.1.12). Catalysed by pyruvate dehydrogenase E2 component (dihydrolipoyllysine-residue acetyltransferase): DVJ78_09565, sucB (DVJ78_11135).
  Alternative to steps 1-3: Pyruvate => Acetyl-CoA. Pyruvate + CoA + NAD+ <=> Acetyl-CoA + CO2 + NADH + H+ (R00209, EC 1.2.1.104). Catalysed by pyruvate dehydrogenase E1 component: aceE; dihydrolipoyl dehydrogenase: lpdA (DVJ78_11140), lpdA (DVJ78_12485); pyruvate dehydrogenase E2 component (dihydrolipoyllysine-residue acetyltransferase): DVJ78_09565, sucB.
4) Enzyme N6-(dihydrolipoyl)lysine <=> Enzyme N6-(lipoyl)lysine. Enzyme N6-(dihydrolipoyl)lysine + NAD+ <=> Enzyme N6-(lipoyl)lysine + NADH + H+ (R07618, EC 1.8.1.4). Catalysed by dihydrolipoyl dehydrogenase: lpdA.

Further reactions:
  alpha-D-Glucose <=> beta-D-Glucose (R01602, EC 5.1.3.3). Catalysed by aldose 1-epimerase: DVJ78_04185, DVJ78_15675.
  beta-D-Glucose => beta-D-Glucose 6-phosphate. ATP + beta-D-Glucose <=> ADP + beta-D-Glucose 6-phosphate (R01600, EC 2.7.1.2). Catalysed by glucokinase: DVJ78_13830; glucokinase: DVJ78_15725, DVJ78_13015.
  beta-D-Glucose => beta-D-Glucose 6-phosphate. Polyphosphate + beta-D-Glucose <=> Polyphosphate + beta-D-Glucose 6-phosphate (R02187, EC 2.7.1.63). Catalysed by polyphosphate glucokinase: DVJ78_11075.
  alpha-D-Glucose 6-phosphate <=> beta-D-Glucose 6-phosphate (R02739, EC 5.3.1.9). Catalysed by glucose-6-phosphate isomerase: DVJ78_11815; glucose-6-phosphate isomerase, archaeal: DVJ78_01925.
  alpha-D-Glucose 6-phosphate <=> beta-D-Fructose 6-phosphate (R02740, EC 5.3.1.9). Catalysed by glucose-6-phosphate isomerase: DVJ78_11815; glucose-6-phosphate isomerase, archaeal: DVJ78_01925.
  D-Fructose 6-phosphate <=> D-Fructose 1,6-bisphosphate. Diphosphate + D-Fructose 6-phosphate <=> Orthophosphate + D-Fructose 1,6-bisphosphate (R00764, EC 2.7.1.90). Catalysed by ATP-dependent phosphofructokinase / diphosphate-dependent phosphofructokinase: DVJ78_11725.
  Acetate => Acetyl-CoA. ATP + Acetate + CoA <=> AMP + Diphosphate + Acetyl-CoA (R00235, EC 6.2.1.1). Catalysed by acetyl-CoA synthetase: DVJ78_04120, acs (DVJ78_03540).
  Acetaldehyde <=> Acetate. Acetaldehyde + NAD+ + H2O <=> Acetate + NADH + H+ (R00710, EC 1.2.1.3). Catalysed by aldehyde dehydrogenase (NAD+): DVJ78_10730.
  Acetaldehyde <=> Acetate. Acetaldehyde + NADP+ + H2O <=> Acetate + NADPH + H+ (R00711, EC 1.2.1.-). Catalysed by aldehyde dehydrogenase: DVJ78_16605.
  Ethanol <=> Acetaldehyde. Ethanol + NAD+ <=> Acetaldehyde + NADH + H+ (R00754, EC 1.1.1.1). Catalysed by S-(hydroxymethyl)glutathione dehydrogenase / alcohol dehydrogenase: DVJ78_01900; alcohol dehydrogenase, propanol-preferring: DVJ78_12100, DVJ78_12200, DVJ78_12270.
  D-Glucose 1-phosphate <=> alpha-D-Glucose 6-phosphate (R00959, EC 5.4.2.2). Catalysed by phosphoglucomutase: DVJ78_00010.

Modules complete in this genome:
  Glycolysis, core module involving three-carbon compounds (M00002)
  Gluconeogenesis, oxaloacetate => fructose-6P (M00003)
  Glycolysis (Embden-Meyerhof pathway), glucose => pyruvate (M00001)
  Pyruvate oxidation, pyruvate => acetyl-CoA (M00307)
